One subsystem of Path2Models BMID000000141690, a genome-scale metabolic model of Photorhabdus luminescens subsp. laumondii (strain TT01): 7 reactions and 7 genes.
The model assigns no subsystems; reactions are grouped by the KEGG pathway of their KEGG reaction, so a group may be only a fragment of its pathway. Arrows are two-way because the pipeline did not curate directions.

- H2O + 2-Hydroxy-2,4-pentadienoate <-> 4-hydroxy-2-oxopentanoate in the intracellular. R02601 (EC 4.2.1.-, 4.2.1.80), encoded by plu2201.
- pyruvate + acetaldehyde <-> 4-hydroxy-2-oxopentanoate in the intracellular. 4-hydroxy-2-oxopentanoate pyruvate-lyase (acetaldehyde-forming) (EC 4.1.3.39), encoded by plu4081.
- H(+) + NADH(2-) + acetyl-CoA(4-) <-> CoA + acetaldehyde + NAD(+) in the intracellular. acetaldehyde:NAD+ oxidoreductase (CoA-acetylating) (EC 1.2.1.10), encoded by plu2496.
- H(+) + NADH(2-) + dioxygen + p-cumate <-> cis-5,6-dihydroxy-4-isopropylcyclohexa-1,3-dienecarboxylate + NAD(+) in the intracellular. R05247 (EC 1.13.11.-, 1.14.12.-), encoded by plu2206 or plu2209.
- 2-Hydroxy-cis-hex-2,4-dienoate + H2O <-> 4-hydroxy-2-oxohexanoate in the intracellular. R05297 (EC 4.2.1.132, 4.2.1.80), encoded by plu2201.
- pyruvate + propanal <-> 4-hydroxy-2-oxohexanoate in the intracellular. R05298 (EC 4.1.3.-, 4.1.3.39), encoded by plu4081.
- 2-Hydroxy-5-methyl-cis,cis-muconate <-> 5-methyl-2-oxo-3-hexene-1,6-dioate in the intracellular. 2-Hydroxy-5-methyl-cis,cis-muconate 2-Oxo-5-methyl-cis-muconate isomerase (EC 5.3.2.-), encoded by plu0307 or plu2181.

Subsystem: Xylene degradation